1,6-anhydro-N-acetylmuramate degradation in Pikeienuella piscinae

Class: Amino-sugar metabolism. Proteins placed by automatic annotation (unreviewed entries).

Member: anhydro-N-acetylmuramic acid kinase (EC 2.7.1.170). Genes: anmK (G5B40_07685, A0A7L5BYM6)
  1,6-anhydro-N-acetyl-beta-muramate + ATP + H2O = N-acetyl-D-muramate 6-phosphate + ADP + H(+) [RHEA:24952]
